DTTP biosynthesis in Mycobacterium cookii

Class: Pyrimidine metabolism. Proteins placed by automatic annotation (unreviewed entries).

Member: thymidylate synthase (EC 2.1.1.45). Genes: thyA (MCOO_01800, A0A7I7KPZ6)
  dUMP + (6R)-5,10-methylene-5,6,7,8-tetrahydrofolate = 7,8-dihydrofolate + dTMP [RHEA:12104]
Member: thymidylate synthase (FAD) (EC 2.1.1.148). Genes: thyX (MCOO_01890, A0A7I7KQZ0)
  dUMP + (6R)-5,10-methylene-5,6,7,8-tetrahydrofolate + NADPH + H(+) = dTMP + (6S)-5,6,7,8-tetrahydrofolate + NADP(+) [RHEA:29043]
